One subsystem of EMBL GEMs Virgibacillus proomii V P, a genome-scale metabolic model of Virgibacillus proomii V P: 11 reactions and 16 genes.
The model file names no subsystems; reactions are grouped by the subsystem or pathway that their identifiers have in BiGG, VMH, KEGG or MetaCyc, so a group may be only a fragment of its pathway.

- 2-Dehydro-3-deoxy-D-gluconate 6-phosphate -> Glyceraldehyde 3-phosphate + Pyruvate in the cytosol. 2-dehydro-3-deoxy-phosphogluconate aldolase (EC 4.1.2.55), encoded by WP_077318674.1 or WP_077319584.1.
- Glyceraldehyde 3-phosphate + Sedoheptulose 7-phosphate <-> D-Erythrose 4-phosphate + D-Fructose 6-phosphate in the cytosol. Transaldolase (EC 2.2.1.2), encoded by WP_077318533.1.
- Sedoheptulose 1,7-bisphosphate <-> Dihydroxyacetone phosphate + D-Erythrose 4-phosphate in the cytosol. Sedoheptulose 1,7-bisphosphate D-glyceraldehyde-3-phosphate-lyase (EC 4.1.2.13), encoded by WP_077319042.1.
- D-Erythrose 4-phosphate + D-Xylulose 5-phosphate <-> D-Fructose 6-phosphate + Glyceraldehyde 3-phosphate in the cytosol. Transketolase (EC 2.2.1.1), encoded by WP_077320512.1 or (WP_077319603.1 and WP_077319605.1).
- Alpha-D-Ribose 5-phosphate + D-Xylulose 5-phosphate <-> Glyceraldehyde 3-phosphate + Sedoheptulose 7-phosphate in the cytosol. Transketolase (EC 2.2.1.1), encoded by WP_077320512.1 or (WP_077319603.1 and WP_077319605.1).
- D-Glucose 6-phosphate + Nicotinamide adenine dinucleotide phosphate <-> 6-phospho-D-glucono-1,5-lactone + H+ + Nicotinamide adenine dinucleotide phosphate - reduced in the cytosol. Glucose 6-phosphate dehydrogenase (EC 1.1.1.49), encoded by WP_077318476.1.
- 6-phospho-D-glucono-1,5-lactone + H2O -> 6-Phospho-D-gluconate + H+ in the cytosol. 6-phosphogluconolactonase (EC 3.1.1.31), encoded by WP_077319817.1.
- 6-Phospho-D-gluconate + Nicotinamide adenine dinucleotide phosphate -> CO2 + Nicotinamide adenine dinucleotide phosphate - reduced + D-Ribulose 5-phosphate in the cytosol. Phosphogluconate dehydrogenase (EC 1.1.1.44), encoded by WP_077318461.1 or WP_077318610.1 or WP_077319043.1.
- D-Ribulose 5-phosphate <-> D-Xylulose 5-phosphate in the cytosol. Ribulose 5-phosphate 3-epimerase (EC 5.1.3.1), encoded by WP_077320372.1.
- Alpha-D-Ribose 5-phosphate <-> D-Ribulose 5-phosphate in the cytosol. Ribose-5-phosphate isomerase (EC 5.3.1.6), encoded by WP_077318519.1 or WP_077318673.1.
- D-Glucose 6-phosphate <-> Beta D glucose 6 phosphate in the cytosol. Glucose 6 phosphate isomerase (EC 5.3.1.9), encoded by WP_077317701.1.

Genes: WP_077318674.1, WP_077319584.1, WP_077319042.1, WP_077318476.1, WP_077317701.1, WP_077318461.1, WP_077318610.1, WP_077319043.1, WP_077319817.1, WP_077320372.1, WP_077318519.1, WP_077318673.1, WP_077318533.1, WP_077320512.1, WP_077319603.1, WP_077319605.1

Subsystem: Pentose phosphate pathway